Organism: Carpinus fangiana
Source: MapMan bin assignment (PLAZA 5.0)

Genes assigned to this bin (1):
- Cfa003303

MapMan bin: RNA biosynthesis > transcriptional regulation > transcriptional repression > LEUNIG-SEUSS repressor complex > component LUG/LUH
Identifier: 15.5.51.6.1
Parent bin: RNA biosynthesis > transcriptional regulation > transcriptional repression > LEUNIG-SEUSS repressor complex
